# Vesicle trafficking > exocytic trafficking > Exocyst complex > component SEC5

Organism: Pisum sativum
Source: MapMan bin assignment (PLAZA 5.0)

Genes assigned to this bin (1):
- Psat6g186720

Identifier: 22.5.1.3
Parent bin: Vesicle trafficking > exocytic trafficking > Exocyst complex
